Chorismate biosynthesis in Desulfamplus magnetovallimortis

Class: Metabolic intermediate biosynthesis. Proteins placed by automatic annotation (unreviewed entries).

Sub-pathway: chorismate from D-erythrose 4-phosphate and phosphoenolpyruvate
Step 1 of 7: 3-deoxy-7-phosphoheptulonate synthase (EC 2.5.1.54). Genes: aroF (MTBBW1_300056, A0A1W1HG03)
  D-erythrose 4-phosphate + phosphoenolpyruvate + H2O = 7-phospho-2-dehydro-3-deoxy-D-arabino-heptonate + phosphate [RHEA:14717]
Step 2 of 7: 3-dehydroquinate synthase (EC 4.2.3.4). Genes: aroB (MTBBW1_1680024, A0A1W1H9H8)
  7-phospho-2-dehydro-3-deoxy-D-arabino-heptonate = 3-dehydroquinate + phosphate [RHEA:21968]
Step 3 of 7: 3-dehydroquinate dehydratase (EC 4.2.1.10). Genes: aroQ (MTBBW1_1210025, A0A1W1H6G7)
  3-dehydroquinate = 3-dehydroshikimate + H2O [RHEA:21096]
Step 4 of 7: shikimate dehydrogenase (NADP(+)) (EC 1.1.1.25). Genes: aroE (MTBBW1_1010022, A0A1W1H4V0), aroE (MTBBW1_1040029, A0A1W1H551)
  shikimate + NADP(+) = 3-dehydroshikimate + NADPH + H(+) [RHEA:17737]
Step 5 of 7: shikimate kinase (EC 2.7.1.71). Genes: aroK (MTBBW1_2170012, A0A1W1HCK3), aroK (MTBBW1_450011, A0A1W1HHC0)
  shikimate + ATP = 3-phosphoshikimate + ADP + H(+) [RHEA:13121]
Step 6 of 7: 3-phosphoshikimate 1-carboxyvinyltransferase (EC 2.5.1.19). Genes: aroA (MTBBW1_1010023, A0A1W1H519)
  3-phosphoshikimate + phosphoenolpyruvate = 5-O-(1-carboxyvinyl)-3-phosphoshikimate + phosphate [RHEA:21256]
Step 7 of 7: chorismate synthase (EC 4.2.3.5). Genes: aroC (MTBBW1_1010024, A0A1W1H4U6)
  5-O-(1-carboxyvinyl)-3-phosphoshikimate = chorismate + phosphate [RHEA:21020]
